Glycolysis / Gluconeogenesis - Salinimonas iocasae
KEGG pathway salk00010
Organism: Salinimonas iocasae (Prokaryotes > Bacteria > other Gammaproteobacteria > Salinimonas)
Derived from the reference map by orthology, which does not show that the pathway is active here.
Class: Metabolism > Carbohydrate metabolism

## Glycolysis (Embden-Meyerhof pathway), glucose => pyruvate (module M00001, complete in this genome)
(1) alpha-D-Glucose => alpha-D-Glucose 6-phosphate. ATP + alpha-D-Glucose <=> ADP + alpha-D-Glucose 6-phosphate (R01786, EC 2.7.1.2). Catalysed by glucokinase: FBQ74_07520.
(2) alpha-D-Glucose 6-phosphate <=> D-Fructose 6-phosphate (R13199, EC 5.3.1.9). Catalysed by glucose-6-phosphate isomerase: FBQ74_04245.
(3) D-Fructose 6-phosphate => D-Fructose 1,6-bisphosphate. ATP + D-Fructose 6-phosphate <=> ADP + D-Fructose 1,6-bisphosphate (R00756, EC 2.7.1.11). Catalysed by 6-phosphofructokinase 1: FBQ74_08560.
(4) D-Fructose 1,6-bisphosphate <=> Glycerone phosphate + D-Glyceraldehyde 3-phosphate (R01068, EC 4.1.2.13). Catalysed by fructose-bisphosphate aldolase, class I: FBQ74_13770.
(5) Glycerone phosphate <=> D-Glyceraldehyde 3-phosphate. D-Glyceraldehyde 3-phosphate <=> Glycerone phosphate (R01015, EC 5.3.1.1). Catalysed by triosephosphate isomerase (TIM): FBQ74_09040.
(6) D-Glyceraldehyde 3-phosphate <=> 3-Phospho-D-glyceroyl phosphate. D-Glyceraldehyde 3-phosphate + Orthophosphate + NAD+ <=> 3-Phospho-D-glyceroyl phosphate + NADH + H+ (R01061, EC 1.2.1.12). Catalysed by glyceraldehyde 3-phosphate dehydrogenase (phosphorylating): gap (FBQ74_07540), FBQ74_07575.
(7) 3-Phospho-D-glyceroyl phosphate <=> 3-Phospho-D-glycerate. ATP + 3-Phospho-D-glycerate <=> ADP + 3-Phospho-D-glyceroyl phosphate (R01512, EC 2.7.2.3). Catalysed by phosphoglycerate kinase: FBQ74_13775.
(8) 3-Phospho-D-glycerate <=> 2-Phospho-D-glycerate. 2-Phospho-D-glycerate <=> 3-Phospho-D-glycerate (R01518, EC 5.4.2.11). Catalysed by 2,3-bisphosphoglycerate-dependent phosphoglycerate mutase: gpmA (FBQ74_16100).
(9) 2-Phospho-D-glycerate <=> Phosphoenolpyruvate. 2-Phospho-D-glycerate <=> Phosphoenolpyruvate + H2O (R00658, EC 4.2.1.11). Catalysed by enolase 1/2/3: FBQ74_13315.
(10) Phosphoenolpyruvate => Pyruvate. ATP + Pyruvate <=> ADP + Phosphoenolpyruvate (R00200, EC 2.7.1.40). Catalysed by pyruvate kinase: pyk (FBQ74_07495).

## Gluconeogenesis, oxaloacetate => fructose-6P (module M00003, complete in this genome)
(1) Oxaloacetate => Phosphoenolpyruvate. ATP + Oxaloacetate <=> ADP + Phosphoenolpyruvate + CO2 (R00341, EC 4.1.1.49). Catalysed by phosphoenolpyruvate carboxykinase (ATP): FBQ74_01405.
(2) Phosphoenolpyruvate <=> 2-Phospho-D-glycerate. Reaction R00658 (FBQ74_13315), as in step 9 of module M00001.
(3) 2-Phospho-D-glycerate <=> 3-Phospho-D-glycerate. Reaction R01518 (gpmA), as in step 8 of module M00001.
(4) 3-Phospho-D-glycerate <=> 3-Phospho-D-glyceroyl phosphate. Reaction R01512 (FBQ74_13775), as in step 7 of module M00001.
(5) 3-Phospho-D-glyceroyl phosphate <=> D-Glyceraldehyde 3-phosphate. Reaction R01061 (gap, FBQ74_07575), as in step 6 of module M00001.
(6) D-Glyceraldehyde 3-phosphate <=> Glycerone phosphate. Reaction R01015 (FBQ74_09040), as in step 5 of module M00001.
(7) Glycerone phosphate + D-Glyceraldehyde 3-phosphate <=> D-Fructose 1,6-bisphosphate. Reaction R01068 (FBQ74_13770), as in step 4 of module M00001.
(8) D-Fructose 1,6-bisphosphate => D-Fructose 6-phosphate. D-Fructose 1,6-bisphosphate + H2O <=> D-Fructose 6-phosphate + Orthophosphate (R00762, EC 3.1.3.11). Catalysed by fructose-1,6-bisphosphatase I: FBQ74_00900.

## Pyruvate oxidation, pyruvate => acetyl-CoA (module M00307, complete in this genome)
(1) Pyruvate + Thiamin diphosphate => 2-(alpha-Hydroxyethyl)thiamine diphosphate. Pyruvate + Thiamin diphosphate <=> 2-(alpha-Hydroxyethyl)thiamine diphosphate + CO2 (R00014, EC 1.2.4.1). Catalysed by pyruvate dehydrogenase E1 component: aceE (FBQ74_04525).
(2) 2-(alpha-Hydroxyethyl)thiamine diphosphate + Enzyme N6-(lipoyl)lysine <=> [Dihydrolipoyllysine-residue acetyltransferase] S-acetyldihydrolipoyllysine + Thiamin diphosphate (R03270, EC 1.2.4.1). Catalysed by pyruvate dehydrogenase E1 component: aceE.
(3) [Dihydrolipoyllysine-residue acetyltransferase] S-acetyldihydrolipoyllysine <=> Acetyl-CoA + Enzyme N6-(dihydrolipoyl)lysine. Acetyl-CoA + Enzyme N6-(dihydrolipoyl)lysine <=> CoA + [Dihydrolipoyllysine-residue acetyltransferase] S-acetyldihydrolipoyllysine (R02569, EC 2.3.1.12). Catalysed by pyruvate dehydrogenase E2 component (dihydrolipoyllysine-residue acetyltransferase): aceF (FBQ74_04530).
- Alternative to steps 1-3: Pyruvate => Acetyl-CoA. Pyruvate + CoA + NAD+ <=> Acetyl-CoA + CO2 + NADH + H+ (R00209, EC 1.2.1.104). Catalysed by pyruvate dehydrogenase E1 component: aceE; dihydrolipoyl dehydrogenase: lpdA (FBQ74_04535); pyruvate dehydrogenase E2 component (dihydrolipoyllysine-residue acetyltransferase): aceF.
(4) Enzyme N6-(dihydrolipoyl)lysine <=> Enzyme N6-(lipoyl)lysine. Enzyme N6-(dihydrolipoyl)lysine + NAD+ <=> Enzyme N6-(lipoyl)lysine + NADH + H+ (R07618, EC 1.8.1.4). Catalysed by dihydrolipoyl dehydrogenase: lpdA.

## Further reactions
- alpha-D-Glucose <=> beta-D-Glucose (R01602, EC 5.1.3.3). Catalysed by aldose 1-epimerase: FBQ74_03050.
- beta-D-Glucose => beta-D-Glucose 6-phosphate. ATP + beta-D-Glucose <=> ADP + beta-D-Glucose 6-phosphate (R01600, EC 2.7.1.2). Catalysed by glucokinase: FBQ74_07520.
- alpha-D-Glucose 6-phosphate <=> beta-D-Glucose 6-phosphate (R02739, EC 5.1.3.15, 5.3.1.9). Catalysed by glucose-6-phosphate 1-epimerase: FBQ74_07535; glucose-6-phosphate isomerase: FBQ74_04245.
- alpha-D-Glucose 6-phosphate <=> beta-D-Fructose 6-phosphate (R02740, EC 5.3.1.9). Catalysed by glucose-6-phosphate isomerase: FBQ74_04245.
- Pyruvate <=> Phosphoenolpyruvate. ATP + Pyruvate + H2O <=> AMP + Phosphoenolpyruvate + Orthophosphate (R00199, EC 2.7.9.2). Catalysed by pyruvate, water dikinase: ppsA (FBQ74_07380).
- Acetate => Acetyl-CoA. ATP + Acetate + CoA <=> AMP + Diphosphate + Acetyl-CoA (R00235, EC 6.2.1.1). Catalysed by acetyl-CoA synthetase: acs (FBQ74_02595).
- Acetaldehyde <=> Acetate. Acetaldehyde + NAD+ + H2O <=> Acetate + NADH + H+ (R00710, EC 1.2.1.3). Catalysed by aldehyde dehydrogenase (NAD+): FBQ74_15155.
- Ethanol <=> Acetaldehyde. Ethanol + NADP+ <=> Acetaldehyde + NADPH + H+ (R00746, EC 1.1.1.2). Catalysed by alcohol/geraniol dehydrogenase (NADP+): FBQ74_02735; alcohol dehydrogenase (NADP+): FBQ74_11005.
- Ethanol <=> Acetaldehyde. Ethanol + NAD+ <=> Acetaldehyde + NADH + H+ (R00754, EC 1.1.1.1). Catalysed by S-(hydroxymethyl)glutathione dehydrogenase / alcohol dehydrogenase: FBQ74_02970, FBQ74_11080.
- D-Glucose 1-phosphate <=> alpha-D-Glucose 6-phosphate (R00959, EC 5.4.2.2). Catalysed by phosphoglucomutase: FBQ74_10620.
- D-Glucose => alpha-D-Glucose 6-phosphate. Protein N(pi)-phospho-L-histidine + D-Glucose <=> Protein histidine + alpha-D-Glucose 6-phosphate (R02738, EC 2.7.1.199). Catalysed by sugar PTS system EIIA component: FBQ74_10490.
- Salicin => Salicin 6-phosphate. Protein N(pi)-phospho-L-histidine + Salicin <=> Protein histidine + Salicin 6-phosphate (R04394, EC 2.7.1.-). Catalysed by sugar PTS system EIIA component: FBQ74_10490.
- Arbutin => Arbutin 6-phosphate. Protein N(pi)-phospho-L-histidine + Arbutin <=> Protein histidine + Arbutin 6-phosphate (R05132, EC 2.7.1.-). Catalysed by sugar PTS system EIIA component: FBQ74_10490.

## Modules complete in this genome
- Glycolysis, core module involving three-carbon compounds (M00002)
- Gluconeogenesis, oxaloacetate => fructose-6P (M00003)
- Glycolysis (Embden-Meyerhof pathway), glucose => pyruvate (M00001)
- Pyruvate oxidation, pyruvate => acetyl-CoA (M00307)
